# Mtpn
Organism: Rattus norvegicus (translated from human by orthology)
Evidence: text mining, prediction, high-throughput screens or automatic expansion of pathway diagrams; not curated as such by hand
Identifier: P62775
Protein name: Myotrophin

Text-mined or predicted regulation:
1. Transcription factors without a cited paper, each regulates transcription of Mtpn: A0A8I5ZMQ8, Egr1, Ets1, Fos, Foxa1, Foxp1, Gata3, Hnf4a, Runx1, Tfap2c [PAZAR, DoRothEA confidence D]; Elf5, Mef2c, Nr2c2, Zeb2 [ReMap, DoRothEA confidence D]